Adenosylcobalamin biosynthesis in Halothiobacillus neapolitanus c2

Class: Cofactor biosynthesis. Proteins placed by automatic annotation (unreviewed entries).

Sub-pathway: adenosylcobalamin from cob(II)yrinate a,c-diamide
Step 2 of 7: corrinoid adenosyltransferase (EC 2.5.1.17). Genes: Hneap_1076 (D0KZN9)
  2 cob(II)alamin + reduced [electron-transfer flavoprotein] + 2 ATP = 2 adenosylcob(III)alamin + 2 triphosphate + oxidized [electron-transfer flavoprotein] + 3 H(+) [RHEA:28671]
  2 cob(II)yrinate a,c diamide + reduced [electron-transfer flavoprotein] + 2 ATP = 2 adenosylcob(III)yrinate a,c-diamide + 2 triphosphate + oxidized [electron-transfer flavoprotein] + 3 H(+) [RHEA:11528]

Sub-pathway: precorrin-2 from uroporphyrinogen III
Step 1 of 1: uroporphyrinogen-III C-methyltransferase (EC 2.1.1.107); precorrin-2 dehydrogenase (EC 1.3.1.76); sirohydrochlorin ferrochelatase (EC 4.99.1.4). Genes: cysG (Hneap_1111, D0KZS4)
  uroporphyrinogen III + 2 S-adenosyl-L-methionine = precorrin-2 + 2 S-adenosyl-L-homocysteine + H(+) [RHEA:32459]
  precorrin-2 + NAD(+) = sirohydrochlorin + NADH + 2 H(+) [RHEA:15613]
  siroheme + 2 H(+) = sirohydrochlorin + Fe(2+) [RHEA:24360]
